Solute transport > carrier-mediated transport > DMT superfamily > NST-TPT group > nucleotide sugar transporter (CSTLP)
Carica papaya, MapMan bin assignment (PLAZA 5.0)

Identifier: 24.2.1.1.7
Parent bin: Solute transport > carrier-mediated transport > DMT superfamily > NST-TPT group

Genes assigned to this bin (1):
- Cpa.g.sc1440.1
